L-tryptophan degradation via kynurenine pathway in Burkholderia thailandensis E264

Class: Amino-acid degradation. Proteins placed by automatic annotation (unreviewed entries).

Sub-pathway: L-kynurenine from L-tryptophan
Step 1 of 2: tryptophan 2,3-dioxygenase (EC 1.13.11.11). Genes: kynA (BTH_I0709, Q2T0N4)
  L-tryptophan + O2 = N-formyl-L-kynurenine [RHEA:24536]
